Vitamins and Cofactor Biosynthesis in Saccharopolyspora flava DSM 44771
Subsystem of EMBL GEMs Saccharopolyspora flava DSM 44771, a genome-scale metabolic model of Saccharopolyspora flava DSM 44771. It holds 6 reactions and 4 genes.
The model file names no subsystems; reactions are grouped by the subsystem or pathway that their identifiers have in BiGG, VMH, KEGG or MetaCyc, so a group may be only a fragment of its pathway.

1. Acyl Carrier Protein Synthase (ACPS), EC 3.6.1.-
   CoA + H2O -> 2 H+ + Pantetheine 4'-phosphate + Adenosine 3',5'-bisphosphate  (cytosol)
   Genes: WP_093423156.1

2. Hydroxymethylpyrimidine kinase (CTP) (HMPK2)
   4-Amino-5-hydroxymethyl-2-methylpyrimidine + CTP -> 4-Amino-2-methyl-5-phosphomethylpyrimidine + CDP + H+  (cytosol)
   Genes: WP_093415487.1

3. Hydroxymethylpyrimidine kinase (UTP) (HMPK3)
   4-Amino-5-hydroxymethyl-2-methylpyrimidine + UTP -> 4-Amino-2-methyl-5-phosphomethylpyrimidine + H+ + UDP  (cytosol)
   Genes: WP_093415487.1

4. Hydroxymethylpyrimidine kinase (GTP) (HMPK4)
   4-Amino-5-hydroxymethyl-2-methylpyrimidine + GTP -> 4-Amino-2-methyl-5-phosphomethylpyrimidine + GDP + H+  (cytosol)
   Genes: WP_093415487.1

5. 2C-methyl-D-erythritol 2,4 cyclodiphosphate dehydratase (MECDPDH4)
   2-C-methyl-D-erythritol 2,4-cyclodiphosphate + H+ + Ferredoxin (reduced form 4:2) -> 1-hydroxy-2-methyl-2-(E)-butenyl 4-diphosphate + H2O + Ferredoxin (oxidized form 4:2)  (cytosol)
   Genes: WP_093413340.1

6. Phosphopantothenate-cysteine ligase (PPNCL), EC 6.3.2.5
   D-4'-Phosphopantothenate + CTP + L-Cysteine -> N-((R)-4-Phosphopantothenoyl)-L-cysteine + CDP + H+ + Phosphate  (cytosol)
   Genes: WP_093423752.1